Organism: Rheinheimera nanhaiensis E407-8. Proteins placed by automatic annotation (unreviewed entries).

Sub-pathway: protoheme from protoporphyrin-IX
Step 1 of 1: protoporphyrin ferrochelatase (EC 4.98.1.1); coproporphyrin ferrochelatase (EC 4.99.1.9). Genes: hemH (RNAN_1619, I1DX61)
  heme b + 2 H(+) = protoporphyrin IX + Fe(2+) [RHEA:22584]
  Fe-coproporphyrin III + 2 H(+) = coproporphyrin III + Fe(2+) [RHEA:49572]

Not placed at a step:
Other members. Genes: RNAN_3467 (I1E2B5)

Pathway: protoheme biosynthesis (porphyrin-containing compound metabolism) in Rheinheimera nanhaiensis E407-8.
